One subsystem of EMBL GEMs Chryseobacterium polytrichastri DSM 26899, a genome-scale metabolic model of Chryseobacterium polytrichastri DSM 26899: 5 reactions and 1 gene.
The model file names no subsystems; reactions are grouped by the subsystem or pathway that their identifiers have in BiGG, VMH, KEGG or MetaCyc, so a group may be only a fragment of its pathway.

- NAD+ + Benzyl alcohol ⇌ H+ + NADH + Benzaldehyde in the cytosol. Benzyl alcohol dehydrogenase (EC 1.1.1.90), no gene assigned.
- H2O + NAD+ + Benzaldehyde → 2 H+ + NADH + Benzoate in the cytosol. Benzaldehyde dehydrogenase (EC 1.2.1.29), no gene assigned.
- 4 H+ + Succinyl-CoA + Benzoate ⇌ Succinate + Benzoyl-CoA in the cytosol. Succinyl:benzoate CoA transferase, encoded by WP_073291036.1.
- 4-Hydroxybenzoate + Succinyl-CoA ⇌ Succinate + 4 hydroxybenoyl CoA in the cytosol. Succinyl:4-hydroxybenzoate CoA transferase, encoded by WP_073291036.1.
- 6 H+ + 4 hydroxybenoyl CoA + Ferredoxin (reduced form 4:2) → H2O + Benzoyl-CoA + Ferredoxin (oxidized form 4:2) in the cytosol. 4-hydroxybenzoylCoA reducatse, no gene assigned.

Subsystem: Aromatic Compound degradation